Pathway: Lipoic acid metabolism - Arcanobacterium buesumense
KEGG pathway arca00785
Organism: Arcanobacterium buesumense (Prokaryotes > Bacteria > Actinomycetota > Arcanobacterium)
Genes are placed on KEGG's reference pathway by orthology. The organism may not use every step.
Class: Metabolism > Metabolism of cofactors and vitamins

Pyruvate oxidation, pyruvate => acetyl-CoA (module M00307, complete in this genome):
1. Pyruvate + Thiamin diphosphate => 2-(alpha-Hydroxyethyl)thiamine diphosphate. Pyruvate + Thiamin diphosphate <=> 2-(alpha-Hydroxyethyl)thiamine diphosphate + CO2 (R00014, EC 1.2.4.1). Catalysed by pyruvate dehydrogenase E1 component: aceE (HC352_03425).
2. 2-(alpha-Hydroxyethyl)thiamine diphosphate + Enzyme N6-(lipoyl)lysine <=> [Dihydrolipoyllysine-residue acetyltransferase] S-acetyldihydrolipoyllysine + Thiamin diphosphate (R03270, EC 1.2.4.1). Catalysed by pyruvate dehydrogenase E1 component: aceE.
3. [Dihydrolipoyllysine-residue acetyltransferase] S-acetyldihydrolipoyllysine => Acetyl-CoA + Enzyme N6-(dihydrolipoyl)lysine. Acetyl-CoA + Enzyme N6-(dihydrolipoyl)lysine <=> CoA + [Dihydrolipoyllysine-residue acetyltransferase] S-acetyldihydrolipoyllysine (R02569, EC 2.3.1.12). Catalysed by pyruvate dehydrogenase E2 component (dihydrolipoyllysine-residue acetyltransferase): sucB (HC352_03520).
  Alternative to steps 1-3: Pyruvate => Acetyl-CoA. Pyruvate + CoA + NAD+ <=> Acetyl-CoA + CO2 + NADH + H+ (R00209, EC 1.2.1.104). Catalysed by pyruvate dehydrogenase E1 component: aceE; dihydrolipoyl dehydrogenase: lpdA (HC352_03525); pyruvate dehydrogenase E2 component (dihydrolipoyllysine-residue acetyltransferase): sucB.
4. Enzyme N6-(dihydrolipoyl)lysine <=> Enzyme N6-(lipoyl)lysine. Enzyme N6-(dihydrolipoyl)lysine + NAD+ <=> Enzyme N6-(lipoyl)lysine + NADH + H+ (R07618, EC 1.8.1.4). Catalysed by dihydrolipoyl dehydrogenase: lpdA.

Lipoic acid biosynthesis, plants and bacteria, octanoyl-ACP => dihydrolipoyl-E2/H (module M00881, complete in this genome):
1. Octanoyl-[acp] => [Lipoyl-carrier protein E2]-N6-octanoyl-L-lysine. Octanoyl-[acp] + Lipoyl-carrier protein E2 <=> [Lipoyl-carrier protein E2]-N6-octanoyl-L-lysine + Acyl-carrier protein (R12427, EC 2.3.1.181). Catalysed by lipoyl(octanoyl) transferase: lipB (HC352_07450).
2. [Lipoyl-carrier protein E2]-N6-octanoyl-L-lysine => Enzyme N6-(dihydrolipoyl)lysine. [Lipoyl-carrier protein E2]-N6-octanoyl-L-lysine + [Fe-S] cluster scaffold protein carrying a [4Fe-4S]2+ cluster + 2 S-Adenosyl-L-methionine + 2 Reduced [2Fe-2S] ferredoxin + 8 H+ <=> Enzyme N6-(dihydrolipoyl)lysine + [Fe-S] cluster scaffold protein + 2 Hydrogen sulfide + 4 Fe2+ + 2 L-Methionine + 2 5'-Deoxyadenosine + 2 Oxidized [2Fe-2S] ferredoxin (R12423, EC 2.8.1.8). Catalysed by lipoyl synthase: HC352_07455.
3. From the substrate of step 1: Octanoyl-[acp] => [Glycine cleavage system H]-N6-octanoyl-L-lysine. Octanoyl-[acp] + Glycine cleavage system H <=> [Glycine cleavage system H]-N6-octanoyl-L-lysine + Acyl-carrier protein (R12428, EC 2.3.1.181). Catalysed by lipoyl(octanoyl) transferase: lipB.
4. [Glycine cleavage system H]-N6-octanoyl-L-lysine => Dihydrolipoylprotein. [Glycine cleavage system H]-N6-octanoyl-L-lysine + [Fe-S] cluster scaffold protein carrying a [4Fe-4S]2+ cluster + 2 S-Adenosyl-L-methionine + 2 Reduced [2Fe-2S] ferredoxin + 8 H+ <=> Dihydrolipoylprotein + [Fe-S] cluster scaffold protein + 2 Hydrogen sulfide + 4 Fe2+ + 2 L-Methionine + 2 5'-Deoxyadenosine + 2 Oxidized [2Fe-2S] ferredoxin (R12424, EC 2.8.1.8). Catalysed by lipoyl synthase: HC352_07455.

Further reactions:
  Dihydrolipoylprotein <=> Lipoylprotein. Dihydrolipoylprotein + NAD+ <=> Lipoylprotein + NADH + H+ (R03815, EC 1.8.1.4). Catalysed by dihydrolipoyl dehydrogenase: lpdA.
  2-Oxoglutarate + Thiamin diphosphate => 3-Carboxy-1-hydroxypropyl-ThPP. 2-Oxoglutarate + Thiamin diphosphate <=> 3-Carboxy-1-hydroxypropyl-ThPP + CO2 (R00621, EC 1.2.4.2). Catalysed by multifunctional 2-oxoglutarate metabolism enzyme: HC352_01685.
  3-Carboxy-1-hydroxypropyl-ThPP + Enzyme N6-(lipoyl)lysine <=> [Dihydrolipoyllysine-residue succinyltransferase] S-succinyldihydrolipoyllysine + Thiamin diphosphate (R03316, EC 1.2.4.2). Catalysed by multifunctional 2-oxoglutarate metabolism enzyme: HC352_01685.
  [Dihydrolipoyllysine-residue succinyltransferase] S-succinyldihydrolipoyllysine => Succinyl-CoA + Enzyme N6-(dihydrolipoyl)lysine. Succinyl-CoA + Enzyme N6-(dihydrolipoyl)lysine <=> CoA + [Dihydrolipoyllysine-residue succinyltransferase] S-succinyldihydrolipoyllysine (R02570, EC 2.3.1.61). Catalysed by multifunctional 2-oxoglutarate metabolism enzyme: HC352_01685.

Modules complete in this genome:
  Pyruvate oxidation, pyruvate => acetyl-CoA (M00307)
  Lipoic acid biosynthesis, plants and bacteria, octanoyl-ACP => dihydrolipoyl-E2/H (M00881)
